Biotin metabolism - Rossellomorea sedimentorum
KEGG pathway rsj00780
Organism: Rossellomorea sedimentorum (Prokaryotes > Bacteria > Bacilli > Rossellomorea)
Projected from a reference pathway through KEGG orthologs, so not all of it need apply to this organism.
Only part of this genome's gene assignments is listed here.
Class: Metabolism > Metabolism of cofactors and vitamins

Pimeloyl-ACP biosynthesis, BioC-BioH pathway, malonyl-ACP => pimeloyl-ACP (module M00572, partly present)
(1) Malonyl-[acyl-carrier protein] => Malonyl-[acp] methyl ester. Reaction R09543.
(2) Malonyl-[acp] methyl ester => 3-Ketoglutaryl-[acp] methyl ester. Malonyl-[acp] methyl ester + Malonyl-[acyl-carrier protein] <=> 3-Ketoglutaryl-[acp] methyl ester + CO2 + Acyl-carrier protein (R10115, EC 2.3.1.179). Catalysed by 3-oxoacyl-[acyl-carrier-protein] synthase II: fabF (V1502_05830).
(3) 3-Ketoglutaryl-[acp] methyl ester => 3-Hydroxyglutaryl-[acp] methyl ester. 3-Ketoglutaryl-[acp] methyl ester + NADPH + H+ <=> 3-Hydroxyglutaryl-[acp] methyl ester + NADP+ (R10116, EC 1.1.1.100). Catalysed by 3-oxoacyl-[acyl-carrier protein] reductase: ymfI (V1502_07630), V1502_20110.
(4) 3-Hydroxyglutaryl-[acp] methyl ester => Enoylglutaryl-[acp] methyl ester. Reaction R10117.
(5) Enoylglutaryl-[acp] methyl ester => Glutaryl-[acp] methyl ester. Enoylglutaryl-[acp] methyl ester + NADPH + H+ <=> Glutaryl-[acp] methyl ester + NADP+ (R10118, EC 1.3.1.10). Catalysed by enoyl-[acyl-carrier protein] reductase I: fabI (V1502_05965).
(6) Glutaryl-[acp] methyl ester => 3-Ketopimeloyl-[acp] methyl ester. Glutaryl-[acp] methyl ester + Malonyl-[acyl-carrier protein] <=> 3-Ketopimeloyl-[acp] methyl ester + CO2 + Acyl-carrier protein (R10119, EC 2.3.1.179). Catalysed by 3-oxoacyl-[acyl-carrier-protein] synthase II: fabF.
(7) 3-Ketopimeloyl-[acp] methyl ester => 3-Hydroxypimeloyl-[acp] methyl ester. 3-Ketopimeloyl-[acp] methyl ester + NADPH + H+ <=> 3-Hydroxypimeloyl-[acp] methyl ester + NADP+ (R10120, EC 1.1.1.100). Catalysed by 3-oxoacyl-[acyl-carrier protein] reductase: ymfI, V1502_20110.
(8) 3-Hydroxypimeloyl-[acp] methyl ester => Enoylpimeloyl-[acp] methyl ester. Reaction R10121.
(9) Enoylpimeloyl-[acp] methyl ester => Pimeloyl-[acyl-carrier protein] methyl ester. Enoylpimeloyl-[acp] methyl ester + NADPH + H+ <=> Pimeloyl-[acyl-carrier protein] methyl ester + NADP+ (R10122, EC 1.3.1.10). Catalysed by enoyl-[acyl-carrier protein] reductase I: fabI.
(10) Pimeloyl-[acyl-carrier protein] methyl ester => Pimeloyl-[acyl-carrier protein]. Reaction R09725.

Further reactions
Dethiobiotin => Biotin. Dethiobiotin + Sulfur donor + 2 S-Adenosyl-L-methionine + 2 e- + 2 H+ <=> Biotin + 2 L-Methionine + 2 5'-Deoxyadenosine (R01078, EC 2.8.1.6). Catalysed by biotin synthase: bioB (V1502_01990).
